Riboflavin biosynthesis in Winogradskyella flava

Class: Cofactor biosynthesis. Proteins placed by automatic annotation (unreviewed entries).

Sub-pathway: 2-hydroxy-3-oxobutyl phosphate from D-ribulose 5-phosphate
Step 1 of 1: 3,4-dihydroxy-2-butanone-4-phosphate synthase (EC 4.1.99.12). Genes: ribB (H7F21_14150, A0A842IWB2)
  D-ribulose 5-phosphate = (2S)-2-hydroxy-3-oxobutyl phosphate + formate + H(+) [RHEA:18457]

Sub-pathway: 5-amino-6-(D-ribitylamino)uracil from GTP
Step 2 of 4: diaminohydroxyphosphoribosylaminopyrimidine deaminase (EC 3.5.4.26); 5-amino-6-(5-phosphoribosylamino)uracil reductase (EC 1.1.1.193). Genes: ribD (H7F21_10315, A0A842IUQ8)
  2,5-diamino-6-hydroxy-4-(5-phosphoribosylamino)-pyrimidine + H2O + H(+) = 5-amino-6-(5-phospho-D-ribosylamino)uracil + NH4(+) [RHEA:21868]
  5-amino-6-(5-phospho-D-ribitylamino)uracil + NADP(+) = 5-amino-6-(5-phospho-D-ribosylamino)uracil + NADPH + H(+) [RHEA:17845]

Sub-pathway: riboflavin from 2-hydroxy-3-oxobutyl phosphate and 5-amino-6-(D-ribitylamino)uracil
Step 1 of 2: 6,7-dimethyl-8-ribityllumazine synthase (EC 2.5.1.78). Genes: ribH (H7F21_11595, A0A842IUB5)
  (2S)-2-hydroxy-3-oxobutyl phosphate + 5-amino-6-(D-ribitylamino)uracil = 6,7-dimethyl-8-(1-D-ribityl)lumazine + phosphate + 2 H2O + H(+) [RHEA:26152]
